Carbapenem biosynthesis - Sphingobium cloacae
KEGG pathway sclo00332
Organism: Sphingobium cloacae (Prokaryotes > Bacteria > Alphaproteobacteria > Sphingobium)
Derived from the reference map by orthology, which does not show that the pathway is active here.
Only part of this genome's gene assignments is listed here.
Class: Metabolism > Biosynthesis of other secondary metabolites

Carbapenems are broad-spectrum beta-lactam antibiotics, which are often considered as the antibiotics of last resort. A naturally occurring carbapenem, thienamycin, was first discovered in Streptomyces cattleya. This diagram shows how a simple carbapenem, carbapenem-3-carboxylate, is synthesized from malonyl-CoA and pyrroline-5-carboxylate. For structurally complex carbapenems, such as thienamycin, olivanic acid, epi-thienamycin and carbapenems of the OA-6129 group, uncertainty remains about the mechanism and timing for the inversion of the C-5 carbapenam bridgehead, the desaturation of the C-2/C-3 bond and the attachment of the C-2 and C-6 side chains.

Reactions:
- L-Glutamate => L-Glutamyl 5-phosphate. ATP + L-Glutamate <=> ADP + L-Glutamyl 5-phosphate (R00239, EC 2.7.2.11). Catalysed by glutamate 5-kinase: SCLO_1029640.
- L-Glutamyl 5-phosphate => L-Glutamate 5-semialdehyde. L-Glutamate 5-semialdehyde + Orthophosphate + NADP+ <=> L-Glutamyl 5-phosphate + NADPH + H+ (R03313, EC 1.2.1.41). Catalysed by glutamate-5-semialdehyde dehydrogenase: SCLO_1019540.
